Aromatic amino acid biosynthesis in Duffyella gerundensis AR

Genome GCF_020342335.1 (Gammaproteobacteria); 17 of 23 orthologous groups present.

- AroG1, 3-deoxy-D-arabino-heptulosonate 7-phosphate (DAHP) synthase (COG0722; EC 2.5.1.54): J9874_RS03365 (WP_067433126.1, 356 aa), J9874_RS08585 (WP_067430270.1, 348 aa), J9874_RS11205 (WP_067428829.1, 351 aa)
  D-erythrose 4-phosphate + phosphoenolpyruvate + H2O = 7-phospho-2-dehydro-3-deoxy-D-arabino-heptonate + phosphate
- AroB, 3-dehydroquinate synthetase (COG0337; EC 4.2.3.4): J9874_RS15525 (WP_225701112.1, 360 aa)
  7-phospho-2-dehydro-3-deoxy-D-arabino-heptonate = 3-dehydroquinate + phosphate
- AroQ, 3-dehydroquinate dehydratase (COG0757; EC 4.2.1.10): J9874_RS15005 (WP_225701775.1, 150 aa)
  3-dehydroquinate = 3-dehydroshikimate + H2O
- AroE, Shikimate 5-dehydrogenase (COG0169; EC 1.1.1.25): J9874_RS15120 (WP_225701099.1, 272 aa)
  shikimate + NADP(+) = 3-dehydroshikimate + NADPH + H(+)
- AroK, Shikimate kinase (COG0703; EC 2.7.1.71): J9874_RS12440 (WP_067428293.1, 174 aa), J9874_RS15530 (WP_067427262.1, 173 aa)
  shikimate + ATP = 3-phosphoshikimate + ADP + H(+)
- AroA, 5-enolpyruvylshikimate-3-phosphate synthase (COG0128; EC 2.5.1.19): J9874_RS10495 (WP_225700820.1, 428 aa)
  3-phosphoshikimate + phosphoenolpyruvate = 5-O-(1-carboxyvinyl)-3-phosphoshikimate + phosphate
- AroC, Chorismate synthase (COG0082; EC 4.2.3.5): J9874_RS04520 (WP_067432556.1, 361 aa)
  5-O-(1-carboxyvinyl)-3-phosphoshikimate = chorismate + phosphate
- PheA, Chorismate mutase (COG1605; EC 5.4.99.5): J9874_RS03370 (WP_225701406.1, 373 aa), J9874_RS03375 (WP_187486808.1, 386 aa), J9874_RS11715 (WP_225700898.1, 178 aa)
  chorismate = prephenate
- PheA2, Prephenate dehydratase (COG0077; EC 4.2.1.51): J9874_RS03375 (WP_187486808.1, 386 aa)
  prephenate + H(+) = 3-phenylpyruvate + CO2 + H2O
- TyrA, Prephenate dehydrogenase (COG0287; EC 1.3.1.12): J9874_RS03370 (WP_225701406.1, 373 aa)
  prephenate + NAD(+) = 3-(4-hydroxyphenyl)pyruvate + CO2 + NADH
- TrpE, Anthranilate/para-aminobenzoate synthases component I (COG0147): J9874_RS06815 (WP_225701612.1, 456 aa), J9874_RS07195 (WP_067431020.1, 520 aa)
- PabA, Anthranilate/para-aminobenzoate synthase component II (glutamine amidotransferase) (COG0512): J9874_RS15470 (WP_187488701.1, 187 aa)
- TrpD, Anthranilate phosphoribosyltransferase glycosyltransferase domain (COG0547; EC 2.4.2.18): J9874_RS10890 (WP_225701760.1, 322 aa)
  N-(5-phospho-beta-D-ribosyl)anthranilate + diphosphate = 5-phospho-alpha-D-ribose 1-diphosphate + anthranilate
- TrpF, Phosphoribosylanthranilate isomerase (COG0135; EC 5.3.1.24): J9874_RS07185 (WP_225701632.1, 453 aa)
  N-(5-phospho-beta-D-ribosyl)anthranilate = 1-(2-carboxyphenylamino)-1-deoxy-D-ribulose 5-phosphate
- TrpC, Indole-3-glycerol phosphate synthase (COG0134; EC 4.1.1.48): J9874_RS07185 (WP_225701632.1, 453 aa)
  1-(2-carboxyphenylamino)-1-deoxy-D-ribulose 5-phosphate + H(+) = (1S,2R)-1-C-(indol-3-yl)glycerol 3-phosphate + CO2 + H2O
- TrpA, Tryptophan synthase alpha chain (COG0159; EC 4.2.1.20): J9874_RS07175 (WP_067431030.1, 268 aa)
  (1S,2R)-1-C-(indol-3-yl)glycerol 3-phosphate + L-serine = D-glyceraldehyde 3-phosphate + L-tryptophan + H2O
- TrpB, Tryptophan synthase beta chain (COG0133; EC 4.2.1.20): J9874_RS07180 (WP_067431027.1, 397 aa)
  (1S,2R)-1-C-(indol-3-yl)glycerol 3-phosphate + L-serine = D-glyceraldehyde 3-phosphate + L-tryptophan + H2O
Not found in this genome: AroGA (COG2876), AroG2 (COG3200), AroD (COG0710), AroK2 (COG1685), AroH (COG4401), TrpB2 (COG1350)
